Quorum sensing - Hydrogenovibrio marinus
KEGG pathway hmar02024
Organism: Hydrogenovibrio marinus (Prokaryotes > Bacteria > other Gammaproteobacteria > Hydrogenovibrio)
The steps and any description are KEGG's general ones. This genome's genes are matched to them by orthology.
Class: Cellular Processes > Cellular community - prokaryotes

## Interactions and regulation (reference wiring, genes placed by orthology)
  luxS is linked to R-THMF (relation type not given).

## Genes
  luxS (HVMH_0136): S-ribosylhomocysteine lyase [K07173; EC 4.4.1.21]
  HVMH_1104: hypothetical protein [K03666]
  HVMH_0307: anthranilate synthase component I [K01657; EC 4.1.3.27]
  trpG (HVMH_0308): anthranilate synthase component 2 [K01658; EC 4.1.3.27]
  aroG (HVMH_1449): phospho-2-dehydro-3-deoxyheptonate aldolase [K01626; EC 2.5.1.54]
  lsrK (HVMH_2034): autoinducer-2 kinase [K11216; EC 2.7.1.189]
  HVMH_0664: N-acyl homoserine lactonase [K13075; EC 3.1.1.81]
  HVMH_0098: hypothetical protein [K20276]
  HVMH_1141: hypothetical protein [K10914]
  HVMH_1296: hypothetical protein [K10914]
  ribD (HVMH_1455): riboflavin biosynthesis protein RibD [K11752; EC 3.5.4.26, 1.1.1.193]
  HVMH_0469: RND transporter [K18139]
  hbpA (HVMH_1188): ABC transporter substrate-binding protein [K02035]
  HVMH_1305: ABC transporter substrate-binding protein [K02035]
  HVMH_1302: peptide ABC transporter permease [K02033]
  oppB (HVMH_1189): peptide ABC transporter permease [K02033]
  HVMH_1190: peptide ABC transporter permease [K02034]
  HVMH_1301: cytochrome c550 [K02034]
  HVMH_1191: ABC transporter ATP-binding protein [K02031, K02032]
  yidC (HVMH_2318): membrane protein insertase YidC [K03217]
  secE (HVMH_0324): protein translocase subunit SecE [K03073]
  secG (HVMH_1576): preprotein translocase subunit SecG [K03075]
  secY (HVMH_0357): protein translocase subunit SecY [K03076]
  yajC (HVMH_1428): preprotein translocase subunit YajC [K03210]
  secA (HVMH_0726): protein translocase subunit SecA [K03070; EC 7.4.2.8]
  HVMH_2077: hypothetical protein [K03110]
  secB (HVMH_2086): protein-export protein SecB [K03071]
  ffh (HVMH_1395): signal recognition particle protein [K03106; EC 3.6.5.4]
